# RNA processing > RNA modification > N6-threonylcarbamoylation > KEOPS/EKC threonylcarbamoyl-AMP synthase complex > component KAE1

Organism: Setaria italica
Source: MapMan bin assignment (PLAZA 5.0)

Genes assigned to this bin (1):
- Seita.3G111100

Identifier: 16.5.2.2.1
Parent bin: RNA processing > RNA modification > N6-threonylcarbamoylation > KEOPS/EKC threonylcarbamoyl-AMP synthase complex
